Pyridoxal 5'-phosphate salvage in Roseimaritima ulvae

Class: Cofactor metabolism. Proteins placed by automatic annotation (unreviewed entries).

Sub-pathway: pyridoxal 5'-phosphate from pyridoxine 5'-phosphate
Step 1 of 1: pyridoxal 5'-phosphate synthase (EC 1.4.3.5). Genes: pdxH (UC8_50850, A0A5B9QYE2)
  pyridoxine 5'-phosphate + O2 = pyridoxal 5'-phosphate + H2O2 [RHEA:15149]
  pyridoxamine 5'-phosphate + O2 + H2O = pyridoxal 5'-phosphate + H2O2 + NH4(+) [RHEA:15817]
